Siroheme biosynthesis in Rhynchosporium secalis

Class: Porphyrin-containing compound metabolism. Proteins placed by automatic annotation (unreviewed entries).

Sub-pathway: sirohydrochlorin from precorrin-2
Step 1 of 1: precorrin-2 dehydrogenase (EC 1.3.1.76). Genes: RSE6_09574 (A0A1E1MI99)
  precorrin-2 + NAD(+) = sirohydrochlorin + NADH + 2 H(+) [RHEA:15613]
